Organism: Oryza sativa Japonica Group
Source: MapMan bin assignment (MapMan store resource 541)

Genes assigned to this bin (2):
- LOC4344154 (protein transport protein SEC31 homolog B)
- LOC_Os02g03990

MapMan bin: Vesicle trafficking > anterograde trafficking > Coat protein II (COPII) coatomer machinery > coat protein complex > scaffolding component Sec31
Identifier: 22.1.1.1.2
Parent bin: Vesicle trafficking > anterograde trafficking > Coat protein II (COPII) coatomer machinery > coat protein complex
